One subsystem of Bipolaris_sorokiniana_COBRApy_compatible (JorgeAEP/JorgeEspejel_MasterThesis), a genome-scale metabolic model of Bipolaris sorokiniana: 21 reactions and 26 genes.

1. 1-(5-phospho-D-ribosyl)-ATP:diphosphate phospho-alpha-D-ribosyl-transferase, EC 2.4.2.17
   Diphosphate + 1-(5-Phospho-D-ribosyl)-ATP ⇌ ATP + 5-Phospho-alpha-D-ribose 1-diphosphate  (system)
   Genes: COCSADRAFT_183046
   Rhea 18476; KEGG R01071
   Note: Included by getKEGGModelForOrganism (using HMMs)

2. Nalpha-(beta-alanyl)-L-histidine hydrolase, EC 3.4.13.18, 3.4.13.20
   H2O + Carnosine ⇌ beta-Alanine + L-Histidine  (system)
   Genes: COCSADRAFT_98899
   Rhea 59363; KEGG R01166
   Note: Included by getKEGGModelForOrganism (using HMMs)

3. beta-alanyl-N(pi)-methyl-L-histidine hydrolase;, EC 3.4.13.5, 3.4.13.20
   H2O + beta-Alanyl-N(pi)-methyl-L-histidine ⇌ beta-Alanine + N(pi)-Methyl-L-histidine  (system)
   Genes: COCSADRAFT_98899
   Rhea 59579; KEGG R03288
   Note: Included by getKEGGModelForOrganism (using HMMs)

4. L-histidinal:NAD+ oxidoreductase, EC 1.1.1.23
   H2O + NAD+ + L-Histidinal ⇌ NADH + H+ + L-Histidine  (system)
   Genes: COCSADRAFT_184845
   Rhea 33806; KEGG R01163
   Note: Included by getKEGGModelForOrganism (using HMMs)

5. L-histidine carboxy-lyase (histamine-forming), EC 4.1.1.22
   L-Histidine ⇌ CO2 + Histamine  (system)
   Genes: COCSADRAFT_165237
   Rhea 20843; KEGG R01167
   Note: Included by getKEGGModelForOrganism (using HMMs)

6. 1H-imidazole-4-ethanamine:oxygen oxidoreductase (deaminating) (copper-containing), EC 1.4.3.22
   H2O + Oxygen + Histamine ⇌ Ammonia + Hydrogen peroxide + Imidazole-4-acetaldehyde  (system)
   Genes: COCSADRAFT_183317 or COCSADRAFT_122608
   Rhea 25628; KEGG R02150
   Note: Included by getKEGGModelForOrganism (using HMMs)

7. imidazole acetaldehyde:NAD+ oxidoreductase, EC 1.2.1.3
   H2O + NAD+ + Imidazole-4-acetaldehyde ⇌ NADH + H+ + Imidazole-4-acetate  (system)
   Genes: COCSADRAFT_28936 or COCSADRAFT_159481 or COCSADRAFT_183174 or COCSADRAFT_131194 or COCSADRAFT_39894 or COCSADRAFT_126205 or COCSADRAFT_106262 or COCSADRAFT_151909 or COCSADRAFT_351678
   Rhea 31062; KEGG R04065
   Note: Included by getKEGGModelForOrganism (using HMMs)

8. S-adenosyl-L-methionine:L-histidine Nalpha-methyltransferase, EC 2.1.1.44
   3 S-Adenosyl-L-methionine + H+ + L-Histidine ⇌ 3 S-Adenosyl-L-homocysteine + Hercynine  (system)
   Genes: COCSADRAFT_32544
   Rhea 38474; KEGG R01169
   Note: Included by getKEGGModelForOrganism (using HMMs)

9. S-adenosyl-L-methionine:carnosine N-methyltransferase, EC 2.1.1.22
   S-Adenosyl-L-methionine + Carnosine ⇌ S-Adenosyl-L-homocysteine + beta-Alanyl-N(pi)-methyl-L-histidine  (system)
   Genes: COCSADRAFT_103326
   Rhea 14208; KEGG R02144
   Note: Included by getKEGGModelForOrganism (using HMMs)

10. hercynine,L-cysteine:oxygen [S-(hercyn-2-yl)-L-cysteine S-oxide-forming], EC 1.21.3.10
   Oxygen + L-Cysteine + Hercynine ⇌ H2O + S-(Hercyn-2-yl)-L-cysteine S-oxide  (system)
   Genes: COCSADRAFT_32544
   Rhea 42707; KEGG R11014
   Note: Included by getKEGGModelForOrganism (using HMMs)

11. S-(hercyn-2-yl)-L-cysteine-S-oxide ergothioneine-lyase (deaminating; pyruvate-forming), EC 4.4.1.36
   Reduced acceptor + S-(Hercyn-2-yl)-L-cysteine S-oxide ⇌ Ammonia + Pyruvate + Acceptor + Ergothioneine  (system)
   Genes: COCSADRAFT_146021 or COCSADRAFT_39937
   Rhea 42691; KEGG R11023
   Note: Included by getKEGGModelForOrganism (using HMMs)

12. L-histidinol-phosphate phosphohydrolase, EC 3.1.3.15
   H2O + L-Histidinol phosphate ⇌ Orthophosphate + L-Histidinol  (system)
   Genes: COCSADRAFT_140639
   Rhea 14468; KEGG R03013
   Note: Included by getKEGGModelForOrganism (using HMMs)

13. L-histidinol:NAD+ oxidoreductase, EC 1.1.1.23
   NAD+ + L-Histidinol ⇌ NADH + H+ + L-Histidinal  (system)
   Genes: COCSADRAFT_184845
   Rhea 33802; KEGG R03012
   Note: Included by getKEGGModelForOrganism (using HMMs)

14. 5-amino-2-oxopentanoate:2-oxoglutarate aminotransferase, EC 2.6.1.9
   2-Oxoglutarate + L-Histidinol phosphate ⇌ L-Glutamate + 3-(Imidazol-4-yl)-2-oxopropyl phosphate  (system)
   Genes: COCSADRAFT_107906
   Rhea 23747; KEGG R03243
   Note: Included by getKEGGModelForOrganism (using HMMs)

15. 5-[(5-phospho-1-deoxy-D-ribulos-1-ylamino)methylideneamino]-1-(5-phospho-beta-D-ribosyl)imidazole-4-carboxamide D-erythro-1-(imidazol-4-yl)glycerol 3-phosphate-lyase (L-glutamine-hydrolysing; 5-amino-1-(5-phospho-beta-D-ribosyl)imidazole-4-carboxamide-forming), EC 4.3.2.10
   L-Glutamine + N-(5'-Phospho-D-1'-ribulosylformimino)-5-amino-1-(5''-phospho-D-ribosyl)-4-imidazolecarboxamide ⇌ L-Glutamate + D-erythro-1-(Imidazol-4-yl)glycerol 3-phosphate + 1-(5'-Phosphoribosyl)-5-amino-4-imidazolecarboxamide  (system)
   Genes: COCSADRAFT_85214
   Rhea 24796; KEGG R04558
   Note: Included by getKEGGModelForOrganism (using HMMs)

16. D-erythro-1-(imidazol-4-yl)glycerol 3-phosphate hydro-lyase, EC 4.2.1.19
   D-erythro-1-(Imidazol-4-yl)glycerol 3-phosphate ⇌ H2O + 3-(Imidazol-4-yl)-2-oxopropyl phosphate  (system)
   Genes: COCSADRAFT_34330
   Rhea 11043; KEGG R03457
   Note: Included by getKEGGModelForOrganism (using HMMs)

17. phosphoribosyl-ATP pyrophosphohydrolase, EC 3.6.1.31
   H2O + 1-(5-Phospho-D-ribosyl)-ATP ⇌ Diphosphate + Phosphoribosyl-AMP  (system)
   Genes: COCSADRAFT_184845
   Rhea 22831; KEGG R04035
   Note: Included by getKEGGModelForOrganism (using HMMs)

18. 1-(5-phospho-D-ribosyl)-AMP 1,6-hydrolase, EC 3.5.4.19
   H2O + Phosphoribosyl-AMP ⇌ 5-(5-Phospho-D-ribosylaminoformimino)-1-(5-phosphoribosyl)-imidazole-4-carboxamide  (system)
   Genes: COCSADRAFT_184845
   Rhea 20052; KEGG R04037
   Note: Included by getKEGGModelForOrganism (using HMMs)

19. N-(5'-phospho-D-ribosylformimino)-5-amino-1- (5''-phospho-D-ribosyl)-4-imidazolecarboxamide ketol-isomerase;, EC 5.3.1.16
   5-(5-Phospho-D-ribosylaminoformimino)-1-(5-phosphoribosyl)-imidazole-4-carboxamide ⇌ N-(5'-Phospho-D-1'-ribulosylformimino)-5-amino-1-(5''-phospho-D-ribosyl)-4-imidazolecarboxamide  (system)
   Genes: COCSADRAFT_168751
   Rhea 15472; KEGG R04640
   Note: Included by getKEGGModelForOrganism (using HMMs)

20. N-methylhistamine:oxygen oxidoreductase (deaminating), EC 1.4.3.4, 1.4.3.22
   H2O + Oxygen + N-Methylhistamine ⇌ Ammonia + Hydrogen peroxide + Methylimidazole acetaldehyde  (system)
   Genes: COCSADRAFT_94107 or COCSADRAFT_183317 or COCSADRAFT_122608
   Rhea 78370; KEGG R04674
   Note: Included by getKEGGModelForOrganism (using HMMs)

21. 3-methylimidazole acetaldehyde:NAD+ oxidoreductase, EC 1.2.1.5
   H2O + NAD+ + Methylimidazole acetaldehyde ⇌ NADH + H+ + Methylimidazoleacetic acid  (system)
   Genes: COCSADRAFT_32828
   KEGG R04996
   Note: Included by getKEGGModelForOrganism (using HMMs)

Genes: COCSADRAFT_183046, COCSADRAFT_184845, COCSADRAFT_98899, COCSADRAFT_165237, COCSADRAFT_32544, COCSADRAFT_103326, COCSADRAFT_183317, COCSADRAFT_122608, COCSADRAFT_140639, COCSADRAFT_107906, COCSADRAFT_34330, COCSADRAFT_28936, COCSADRAFT_159481, COCSADRAFT_183174, COCSADRAFT_131194, COCSADRAFT_39894, COCSADRAFT_126205, COCSADRAFT_106262, COCSADRAFT_151909, COCSADRAFT_351678, COCSADRAFT_85214, COCSADRAFT_168751, COCSADRAFT_94107, COCSADRAFT_32828, COCSADRAFT_146021, COCSADRAFT_39937

Subsystem: Histidine metabolism